L-alanine degradation via transaminase pathway in Kluyveromyces dobzhanskii CBS 2104

Class: Amino-acid degradation. Proteins placed by automatic annotation (unreviewed entries).

Other members. Genes: KLDO_g4457 (A0A0A8LB32)
